S-adenosyl-L-methionine biosynthesis in Ereboglobus luteus

Class: Amino-acid biosynthesis. Proteins placed by automatic annotation (unreviewed entries).

Sub-pathway: S-adenosyl-L-methionine from L-methionine
Step 1 of 1: methionine adenosyltransferase (EC 2.5.1.6). Genes: metK (CKA38_10090, A0A2U8E409)
  L-methionine + ATP + H2O = S-adenosyl-L-methionine + phosphate + diphosphate [RHEA:21080]
